Methionine biosynthesis in Emticicia oligotrophica DSM 17448

Genome GCF_000263195.1 (Bacteroidota); 8 of 10 orthologous groups present.

- ThrA, Homoserine dehydrogenase (COG0460; EC 1.1.1.3): EMTOL_RS16760 (WP_015030503.1, 820 aa)
- MetC, Cystathionine gamma-synthase (COG0626; EC 2.5.1.48): EMTOL_RS05415 (WP_015028266.1, 377 aa), EMTOL_RS17465 (WP_015030643.1, 390 aa), EMTOL_RS19430 (WP_015031036.1, 381 aa)
- MET2, Homoserine O-acetyltransferase (COG2021; EC 2.3.1.31): EMTOL_RS16615 (WP_015030474.1, 336 aa), EMTOL_RS21645 (WP_015027944.1, 327 aa)
- MET17, O-acetylhomoserine sulfhydrylase (COG2873; EC 2.5.1.49): EMTOL_RS00595 (WP_015027312.1, 429 aa)
- MetE, Methionine synthase II (cobalamin-independent) (COG0620; EC 2.1.1.14): EMTOL_RS04335 (WP_015028051.1, 339 aa), EMTOL_RS06280 (WP_015028430.1, 367 aa)
- MetH1, Methionine synthase I (cobalamin-dependent), methyltransferase domain (COG0646; EC 2.1.1.13): EMTOL_RS16585 (WP_015030468.1, 1236 aa)
- MetH2, Methionine synthase I, cobalamin-binding domain (COG1410; EC 2.1.1.13): EMTOL_RS16585 (WP_015030468.1, 1236 aa)
- MetK, S-adenosylmethionine synthetase (COG0192; EC 2.5.1.6): EMTOL_RS03660 (WP_015027917.1, 425 aa)
Not found in this genome: MetA (COG1897), MetK2 (COG1812)
